A KEGG organism pathway
Organism: Capricornis sumatraensis (Sumatran serow) (Eukaryotes > Animals > Mammals > Artiodactyla)
Projected from a reference pathway through KEGG orthologs, so not all of it need apply to this organism.

## Reaction sequence 1
(1) Lactosylceramide => Lc3Cer. UDP-N-acetyl-D-glucosamine + Lactosylceramide <=> UDP + Lc3Cer (R05971, EC 2.4.1.206). Catalysed by beta-1,3-N-acetylglucosaminyltransferase 5: B3GNT5 (138092993).
(2) Lc3Cer => Lc4Cer. UDP-D-galactose + Lc3Cer <=> UDP + Lc4Cer (R06006, EC 2.4.1.86). Catalysed by beta-1,3-galactosyltransferase 5: B3GALT5 (138076996); beta-1,3-galactosyltransferase 1: B3GALT1 (138077210); beta-1,3-galactosyltransferase 2: B3GALT2 (138090850).

## Further reactions
- Lc3Cer => Paragloboside. UDP-D-galactose + Lc3Cer <=> UDP + Paragloboside (R05977, EC 2.4.1.275, 2.4.1.-). Catalysed by beta-1,4-galactosyltransferase 1: B4GALT1 (138080847); beta-1,4-galactosyltransferase 2: B4GALT2 (138073051); beta-1,4-galactosyltransferase 3: B4GALT3 (138073329); beta-1,4-galactosyltransferase 4: B4GALT4 (138083242).
- Lc4Cer => 3'-isoLM1. CMP-N-acetylneuraminate + Lc4Cer <=> CMP + 3'-isoLM1 (R06153, EC 2.4.3.6). Catalysed by N-acetyllactosaminide alpha-2,3-sialyltransferase (sialyltransferase 6): ST3GAL3 (138073489); beta-galactoside alpha-2,3-sialyltransferase (sialyltransferase 4C): ST3GAL4 (138083408).
- Lc4Cer => IV2Fuc-Lc4Cer. GDP-L-fucose + Lc4Cer <=> GDP + IV2Fuc-Lc4Cer (R06156, EC 2.4.1.69). Catalysed by galactoside 2-L-fucosyltransferase 1/2: 138096536, FUT2 (138096607), FUT1 (138096852).
- IV2Fuc-Lc4Cer => Type IA glycolipid. UDP-N-acetyl-D-galactosamine + IV2Fuc-Lc4Cer <=> UDP + Type IA glycolipid (R06167, EC 2.4.1.40). Catalysed by histo-blood group ABO system transferase: ABO (138078107).
- IV2Fuc-Lc4Cer => Type IB glycolipid. UDP-D-galactose + IV2Fuc-Lc4Cer <=> UDP + Type IB glycolipid (R06168, EC 2.4.1.37). Catalysed by histo-blood group ABO system transferase: ABO.
- Lc4Cer => (Gal)3 (Glc)1 (GlcNAc)1 (Cer)1. UDP-D-galactose + Lc4Cer <=> UDP + G00038 (R06169, EC 2.4.1.87). Catalysed by N-acetyllactosaminide 3-alpha-galactosyltransferase: GGTA1 (138087820).
- (Gal)3 (Glc)1 (GlcNAc)1 (Cer)1 => Type IB glycolipid. GDP-L-fucose + G00038 <=> GDP + Type IB glycolipid (R06170, EC 2.4.1.69). Catalysed by galactoside 2-L-fucosyltransferase 1/2: 138096536, FUT2, FUT1.
- Paragloboside => nLc5Cer. UDP-N-acetyl-D-glucosamine + Paragloboside <=> UDP + nLc5Cer (R05975, EC 2.4.1.149). Catalysed by N-acetyllactosaminide beta-1,3-N-acetylglucosaminyltransferase: B3GNT2 (138082419).
- nLc5Cer => nLc6Cer. UDP-D-galactose + nLc5Cer <=> UDP + nLc6Cer (R06033, EC 2.4.1.-). Catalysed by beta-1,4-galactosyltransferase 1: B4GALT1; beta-1,4-galactosyltransferase 3: B4GALT3; beta-1,4-galactosyltransferase 4: B4GALT4.
- nLc6Cer => nLc7Cer. UDP-N-acetyl-D-glucosamine + nLc6Cer <=> UDP + nLc7Cer (R05974, EC 2.4.1.149). Catalysed by N-acetyllactosaminide beta-1,3-N-acetylglucosaminyltransferase: B3GNT2.
- nLc6Cer => VI2Fuc-nLc6. GDP-L-fucose + nLc6Cer <=> GDP + VI2Fuc-nLc6 (R06035, EC 2.4.1.69). Catalysed by galactoside 2-L-fucosyltransferase 1/2: 138096536, FUT2, FUT1.
- VI2Fuc-nLc6 => (Gal)3 (Glc)1 (GlcNAc)2 (LFuc)2 (Cer)1. GDP-L-fucose + VI2Fuc-nLc6 <=> GDP + G00081 (R06076, EC 2.4.1.152, 2.4.1.65). Catalysed by 4-galactosyl-N-acetylglucosaminide 3-alpha-L-fucosyltransferase: FUT9 (138089940); galactoside alpha-1,3-fucosyltransferase 5: FUT6 (138086565).
- (Gal)3 (Glc)1 (GlcNAc)2 (LFuc)2 (Cer)1 => Trifucosyl Lewis y. GDP-L-fucose + G00081 <=> GDP + Trifucosyl Lewis y (R06227, EC 2.4.1.152, 2.4.1.65). Catalysed by 4-galactosyl-N-acetylglucosaminide 3-alpha-L-fucosyltransferase: FUT9; galactoside alpha-1,3-fucosyltransferase 5: FUT6.
- VI2Fuc-nLc6 => (Gal)4 (Glc)1 (GlcNAc)2 (LFuc)1 (Cer)1. UDP-D-galactose + VI2Fuc-nLc6 <=> UDP + G00083 (R06190, EC 2.4.1.37). Catalysed by histo-blood group ABO system transferase: ABO.
- VI2Fuc-nLc6 => (Gal)3 (GalNAc)1 (Glc)1 (GlcNAc)2 (LFuc)1 (Cer)1. UDP-N-acetyl-D-galactosamine + VI2Fuc-nLc6 <=> UDP + G00072 (R06193, EC 2.4.1.40). Catalysed by histo-blood group ABO system transferase: ABO.
- nLc6Cer => VI3NeuAc-nLc6Cer. CMP-N-acetylneuraminate + nLc6Cer <=> CMP + VI3NeuAc-nLc6Cer (R06037, EC 2.4.3.6). Catalysed by N-acetyllactosaminide alpha-2,3-sialyltransferase (sialyltransferase 10): ST3GAL6 (138080937).
- nLc6Cer => V3Fuc-nLc6Cer. GDP-L-fucose + nLc6Cer <=> GDP + V3Fuc-nLc6Cer (R06038, EC 2.4.1.152, 2.4.1.65). Catalysed by 4-galactosyl-N-acetylglucosaminide 3-alpha-L-fucosyltransferase: FUT9; galactoside alpha-1,3-fucosyltransferase 5: FUT6.
- V3Fuc-nLc6Cer => V3Fuc,III3Fuc-nLc6Cer. GDP-L-fucose + V3Fuc-nLc6Cer <=> GDP + V3Fuc,III3Fuc-nLc6Cer (R06221, EC 2.4.1.152, 2.4.1.65). Catalysed by 4-galactosyl-N-acetylglucosaminide 3-alpha-L-fucosyltransferase: FUT9; galactoside alpha-1,3-fucosyltransferase 5: FUT6.
- nLc6Cer => (Gal)3 (Glc)1 (GlcNAc)3 (Cer)1. UDP-N-acetyl-D-glucosamine + nLc6Cer <=> UDP + G00077 (R06189, EC 2.4.1.150). Catalysed by N-acetyllactosaminide beta-1,6-N-acetylglucosaminyltransferase: GCNT2 (138069474), 138098003.
- nLc6Cer => III3Fuc-nLc6Cer. GDP-L-fucose + nLc6Cer <=> GDP + III3Fuc-nLc6Cer (R06230, EC 2.4.1.152, 2.4.1.65). Catalysed by 4-galactosyl-N-acetylglucosaminide 3-alpha-L-fucosyltransferase: FUT9; galactoside alpha-1,3-fucosyltransferase 5: FUT6.
- Paragloboside => IV3Gala-nLc4-Cer. UDP-D-galactose + Paragloboside <=> UDP + IV3Gala-nLc4-Cer (R05978, EC 2.4.1.87). Catalysed by N-acetyllactosaminide 3-alpha-galactosyltransferase: GGTA1.
- IV3Gala-nLc4-Cer => Type II B antigen. GDP-L-fucose + IV3Gala-nLc4-Cer <=> GDP + Type II B antigen (R06027, EC 2.4.1.-). Catalysed by galactoside 2-L-fucosyltransferase 1/2: 138096536, FUT2, FUT1.
- Paragloboside => IV2Fuc-nLc4Cer. GDP-L-fucose + Paragloboside <=> GDP + IV2Fuc-nLc4Cer (R06024, EC 2.4.1.69). Catalysed by galactoside 2-L-fucosyltransferase 1/2: 138096536, FUT2, FUT1.
- IV2Fuc-nLc4Cer => Type II B antigen. UDP-D-galactose + IV2Fuc-nLc4Cer <=> UDP + Type II B antigen (R06029, EC 2.4.1.37). Catalysed by histo-blood group ABO system transferase: ABO.
- IV2Fuc-nLc4Cer => III3,IV2Fuc-nLc4Cer. GDP-L-fucose + IV2Fuc-nLc4Cer <=> GDP + III3,IV2Fuc-nLc4Cer (R06095, EC 2.4.1.152, 2.4.1.65). Catalysed by 4-galactosyl-N-acetylglucosaminide 3-alpha-L-fucosyltransferase: FUT9; galactoside alpha-1,3-fucosyltransferase 5: FUT6.
- IV2Fuc-nLc4Cer => Type II A antigen. UDP-N-acetyl-D-galactosamine + IV2Fuc-nLc4Cer <=> UDP + Type II A antigen (R06187, EC 2.4.1.40). Catalysed by histo-blood group ABO system transferase: ABO.
- Paragloboside => III3Fuc-nLc4Cer. GDP-L-fucose + Paragloboside <=> GDP + III3Fuc-nLc4Cer (R06025, EC 2.4.1.152, 2.4.1.65). Catalysed by 4-galactosyl-N-acetylglucosaminide 3-alpha-L-fucosyltransferase: FUT9; galactoside alpha-1,3-fucosyltransferase 5: FUT6.
- Paragloboside => Sialyl-3-paragloboside. CMP-N-acetylneuraminate + Paragloboside <=> CMP + Sialyl-3-paragloboside (R06026, EC 2.4.3.6). Catalysed by N-acetyllactosaminide alpha-2,3-sialyltransferase (sialyltransferase 10): ST3GAL6.
- Sialyl-3-paragloboside => 3',8'-LD1. CMP-N-acetylneuraminate + Sialyl-3-paragloboside <=> CMP + 3',8'-LD1 (R06032, EC 2.4.3.8). Catalysed by alpha-N-acetylneuraminate alpha-2,8-sialyltransferase (sialyltransferase 8A): ST8SIA1 (138079194).
- Sialyl-3-paragloboside => IV3NeuAc,III3Fuc-nLc4Cer. GDP-L-fucose + Sialyl-3-paragloboside <=> GDP + IV3NeuAc,III3Fuc-nLc4Cer (R06075, EC 2.4.1.65, 2.4.1.-). Catalysed by galactoside alpha-1,3-fucosyltransferase 5: FUT6; galactoside alpha-1,3-fucosyltransferase 7: FUT7 (138079132).
- Sialyl-3-paragloboside => IV4GalNAcb-SPG ganglioside. Sialyl-3-paragloboside + UDP-N-acetyl-D-galactosamine <=> IV4GalNAcb-SPG ganglioside + UDP (R13169, EC 2.4.1.165). Catalysed by beta-1,4-N-acetylgalactosaminyltransferase 2: B4GALNT2 (138083635).
- Paragloboside => IV4Gala-nLc4-Cer. UDP-D-galactose + Paragloboside <=> UDP + IV4Gala-nLc4-Cer (R11375, EC 2.4.1.228). Catalysed by lactosylceramide 4-alpha-galactosyltransferase: A4GALT (138078856).
- Paragloboside => PX2. UDP-N-acetyl-D-galactosamine + Paragloboside <=> UDP + PX2 (R11378, EC 2.4.1.79). Catalysed by galactosylgalactosylglucosylceramide beta-D-acetylgalactosaminyltransferase: B3GALNT1 (138086982).
- Gal-TypeIIA glycolipid => Type IIIH glycolipid. GDP-L-fucose + Gal-TypeIIA glycolipid <=> GDP + Type IIIH glycolipid (R06031, EC 2.4.1.69). Catalysed by galactoside 2-L-fucosyltransferase 1/2: 138096536, FUT2, FUT1.
- Type IIIH glycolipid => Type IIIA glycolipid. UDP-N-acetyl-D-galactosamine + Type IIIH glycolipid <=> UDP + Type IIIA glycolipid (R06197, EC 2.4.1.40). Catalysed by histo-blood group ABO system transferase: ABO.
- nLc8Cer => (Gal)4 (Glc)1 (GlcNAc)3 (LFuc)1 (Cer)1. GDP-L-fucose + nLc8Cer <=> GDP + G00084 (R06039, EC 2.4.1.152, 2.4.1.65). Catalysed by 4-galactosyl-N-acetylglucosaminide 3-alpha-L-fucosyltransferase: FUT9; galactoside alpha-1,3-fucosyltransferase 5: FUT6.
- (Gal)4 (Glc)1 (GlcNAc)3 (LFuc)1 (Cer)1 => (Gal)4 (Glc)1 (GlcNAc)3 (LFuc)2 (Cer)1. GDP-L-fucose + G00084 <=> GDP + G00085 (R06222, EC 2.4.1.152, 2.4.1.65). Catalysed by 4-galactosyl-N-acetylglucosaminide 3-alpha-L-fucosyltransferase: FUT9; galactoside alpha-1,3-fucosyltransferase 5: FUT6.
- (Gal)4 (Glc)1 (GlcNAc)3 (LFuc)2 (Cer)1 => (Gal)4 (Glc)1 (GlcNAc)3 (LFuc)3 (Cer)1. GDP-L-fucose + G00085 <=> GDP + G00086 (R06224, EC 2.4.1.152, 2.4.1.65). Catalysed by 4-galactosyl-N-acetylglucosaminide 3-alpha-L-fucosyltransferase: FUT9; galactoside alpha-1,3-fucosyltransferase 5: FUT6.
- (Gal)4 (GalNAc)1 (Glc)1 (GlcNAc)2 (LFuc)1 (Cer)1 => (Gal)4 (GalNAc)1 (Glc)1 (GlcNAc)2 (LFuc)2 (Cer)1. GDP-L-fucose + G00073 <=> GDP + G00074 (R06041, EC 2.4.1.69). Catalysed by galactoside 2-L-fucosyltransferase 1/2: 138096536, FUT2, FUT1.
- (Gal)4 (GalNAc)1 (Glc)1 (GlcNAc)2 (LFuc)2 (Cer)1 => Type IIIAb. UDP-N-acetyl-D-galactosamine + G00074 <=> UDP + Type IIIAb (R06191, EC 2.4.1.40). Catalysed by histo-blood group ABO system transferase: ABO.
- GDP-L-fucose + iso-nLc8Cer <=> GDP + Monofucosyllactoisooctaosylceramide (R06085, EC 2.4.1.69). Catalysed by galactoside 2-L-fucosyltransferase 1/2: 138096536, FUT2, FUT1.
- GDP-L-fucose + Monofucosyllactoisooctaosylceramide <=> GDP + G00079 (R06086, EC 2.4.1.69). Catalysed by galactoside 2-L-fucosyltransferase 1/2: 138096536, FUT2, FUT1.
- GDP-L-fucose + iso-nLc8Cer <=> GDP + Monofucosyllactoisooctaosylceramide (R06089, EC 2.4.1.69). Catalysed by galactoside 2-L-fucosyltransferase 1/2: 138096536, FUT2, FUT1.
- GDP-L-fucose + Monofucosyllactoisooctaosylceramide <=> GDP + G00079 (R06090, EC 2.4.1.69). Catalysed by galactoside 2-L-fucosyltransferase 1/2: 138096536, FUT2, FUT1.

This pathway is Glycosphingolipid biosynthesis - lacto and neolacto series - Capricornis sumatraensis (Sumatran serow).
KEGG pathway csum00601
Class: Metabolism > Glycan biosynthesis and metabolism

## Modules complete in this genome
- Glycosphingolipid biosynthesis, lacto-series, LacCer => Lc4Cer (M00070)
- Glycosphingolipid biosynthesis, neolacto-series, LacCer => nLc4Cer (M00071)
